External stimuli response > pathogen > pattern-triggered immunity (PTI) network > bacterial elicitor response
Oryza sativa Japonica Group, MapMan bin assignment (MapMan store resource 541)

Identifier: 26.9.1.1
Parent bin: External stimuli response > pathogen > pattern-triggered immunity (PTI) network
Child terms with annotated genes: External stimuli response > pathogen > pattern-triggered immunity (PTI) network > bacterial elicitor response > FLS2-BAK1 flagellin receptor complex (9); External stimuli response > pathogen > pattern-triggered immunity (PTI) network > bacterial elicitor response > protein kinase (BSK1) (2); External stimuli response > pathogen > pattern-triggered immunity (PTI) network > bacterial elicitor response > protein kinase (PCRK) (2)

External stimuli response > pathogen > pattern-triggered immunity (PTI) network > bacterial elicitor response > FLS2-BAK1 flagellin receptor complex (9):
LOC4326402 LOC4332405 LOC4334605 LOC4336035 LOC4337016 LOC4337593 LOC4340544 LOC4344785 LOC4344796

External stimuli response > pathogen > pattern-triggered immunity (PTI) network > bacterial elicitor response > protein kinase (BSK1) (2):
LOC4331518, LOC9270011

External stimuli response > pathogen > pattern-triggered immunity (PTI) network > bacterial elicitor response > protein kinase (PCRK) (2):
- LOC4331163 (serine/threonine-protein kinase PCRK1)
- LOC4348733 (serine/threonine-protein kinase PCRK1)
